One subsystem of EMBL GEMs Lentzea albidocapillata NRRL B 24057, a genome-scale metabolic model of Lentzea albidocapillata NRRL B 24057: 111 reactions and 87 genes.
The model file names no subsystems; reactions are grouped by the subsystem or pathway that their identifiers have in BiGG, VMH, KEGG or MetaCyc, so a group may be only a fragment of its pathway.

1. Adenylate kinase, EC 2.7.4.3
   AMP + ATP <=> 2 ADP  (cytosol)
   Genes: WP_030478316.1

2. Adentylate kinase (GTP), EC 2.7.4.4
   AMP + GTP <=> ADP + GDP  (cytosol)
   Genes: WP_030478316.1

3. Adenylate cyclase, EC 4.6.1.1
   ATP => CAMP + Diphosphate  (cytosol)
   Genes: WP_030480247.1

4. 3',5'-cyclic-nucleotide phosphodiesterase, EC 3.1.4.53
   CAMP + H2O => AMP + H+  (cytosol)
   Genes: WP_030478172.1

5. Ap4A synthetase, EC 2.7.7
   2 ATP + H+ => P1,P4-Bis(5'-adenosyl) tetraphosphate + Diphosphate  (cytosol)
   Genes: WP_084402053.1

6. Ap4A hydrolase, EC 3.6.1.41
   P1,P4-Bis(5'-adenosyl) tetraphosphate + H2O => 2 ADP + 2 H+  (cytosol)
   Genes: WP_030478036.1

7. ATP amine hydrolysis (spontaneous), EC 3.5.4.18
   ATP + H+ + H2O => ITP + Ammonium  (cytosol)
   Genes: none (spontaneous)

8. Adentylate kinase (ITP)
   AMP + ITP <=> ADP + IDP  (cytosol)
   Genes: WP_030478316.1

9. Nucleoside-triphosphatase (ITP), EC 3.6.1.5
   H2O + ITP => H+ + IDP + Phosphate  (cytosol)
   Genes: WP_030476579.1

10. Nucleoside triphosphate pyrophosphorylase (itp), EC 3.6.1.8
   H2O + ITP => H+ + IMP + Diphosphate  (cytosol)
   Genes: WP_030479216.1

11. 5'-nucleotidase (IMP), EC 3.1.3.5
   H2O + IMP => Inosine + Phosphate  (cytosol)
   Genes: WP_030479293.1

12. Inosine hydrolase, EC 3.2.2.8
   H2O + Inosine => Hypoxanthine + D-Ribose  (cytosol)
   Genes: WP_030476846.1 or WP_030481261.1 or WP_084402144.1

13. Hypoxanthine dehydrogenase, EC 1.17.1.4
   H2O + Hypoxanthine + NAD+ => H+ + NADH + Xanthine  (cytosol)
   Genes: WP_030475382.1 or WP_030478008.1 or WP_030480637.1 or (WP_030478010.1 and WP_030478011.1 and WP_030479153.1)

14. Purine-nucleoside phosphorylase (Xanthosine), EC 2.4.2.1
   Phosphate + Xanthosine <=> Alpha-D-Ribose 1-phosphate + Xanthine  (cytosol)
   Genes: WP_030478515.1 or WP_051770532.1

15. Purine-nucleoside phosphorylase (Adenosine), EC 2.4.2.1
   Adenosine + Phosphate <=> Adenine + Alpha-D-Ribose 1-phosphate  (cytosol)
   Genes: WP_030478515.1 or WP_051770532.1

16. Adenine deaminase, EC 3.5.4.2
   Adenine + H+ + H2O => Hypoxanthine + Ammonium  (cytosol)
   Genes: WP_051771381.1

17. Hypoxanthine phosphoribosyltransferase (Hypoxanthine), EC 2.4.2.8
   Hypoxanthine + 5-Phospho-alpha-D-ribose 1-diphosphate => IMP + Diphosphate  (cytosol)
   Genes: WP_030477529.1

18. Purine-nucleoside phosphorylase (Inosine), EC 2.4.2.15
   Inosine + Phosphate <=> Hypoxanthine + Alpha-D-Ribose 1-phosphate  (cytosol)
   Genes: WP_030478515.1 or WP_051770532.1

19. Purine-nucleoside phosphorylase (Deoxyinosine), EC 2.4.2.4
   Deoxyinosine + Phosphate <=> 2-Deoxy-D-ribose 1-phosphate + Hypoxanthine  (cytosol)
   Genes: WP_030478515.1 or WP_051770532.1

20. Deoxyuridine phosphorylase, EC 2.4.2.4
   Deoxyuridine + Phosphate <=> 2-Deoxy-D-ribose 1-phosphate + Uracil  (cytosol)
   Genes: WP_051770532.1

21. Purine-nucleoside phosphorylase (Deoxyadenosine), EC 2.4.2.1
   Deoxyadenosine + Phosphate <=> 2-Deoxy-D-ribose 1-phosphate + Adenine  (cytosol)
   Genes: WP_030478515.1 or WP_051770532.1

22. Purine-nucleoside phosphorylase (Deoxyguanosine), EC 2.4.2.4
   Deoxyguanosine + Phosphate <=> 2-Deoxy-D-ribose 1-phosphate + Guanine  (cytosol)
   Genes: WP_030478515.1 or WP_051770532.1

23. Thymidine phosphorylase, EC 2.4.2.4
   Phosphate + Thymidine <=> 2-Deoxy-D-ribose 1-phosphate + Thymine  (cytosol)
   Genes: WP_030478476.1

24. Guanine deaminase, EC 3.5.4.3
   Guanine + H+ + H2O => Ammonium + Xanthine  (cytosol)
   Genes: WP_030476819.1 or WP_084402118.1

25. Xanthine dehydrogenase, EC 1.17.1.4
   H2O + NAD+ + Xanthine => H+ + NADH + Urate  (cytosol)
   Genes: WP_030475382.1 or WP_030478008.1 or WP_030480637.1 or WP_051770450.1 or (WP_030478010.1 and WP_030478011.1 and WP_030479153.1)

26. Guanine phosphoribosyltransferase, EC 2.4.2.8
   Guanine + 5-Phospho-alpha-D-ribose 1-diphosphate => GMP + Diphosphate  (cytosol)
   Genes: WP_030476337.1

27. Guanylate kinase (GMP:ATP), EC 2.7.4.8
   ATP + GMP <=> ADP + GDP  (cytosol)
   Genes: WP_051771751.1

28. 5'-nucleotidase (GMP), EC 3.1.3.5
   GMP + H2O => Guanosine + Phosphate  (cytosol)
   Genes: WP_030479293.1 or WP_051769560.1

29. Purine-nucleoside phosphorylase (Guanosine), EC 2.4.2.15
   Guanosine + Phosphate <=> Guanine + Alpha-D-Ribose 1-phosphate  (cytosol)
   Genes: WP_030478515.1 or WP_051770532.1

30. Adenine phosphoribosyltransferase, EC 2.4.2.8
   Adenine + 5-Phospho-alpha-D-ribose 1-diphosphate => AMP + Diphosphate  (cytosol)
   Genes: WP_030476337.1

31. Pyrimidine oxygenase
   H+ + NADH + O2 + Uracil => NAD+ + Ureidoacrylate peracid  (cytosol)
   Genes: WP_030475056.1 and WP_084401034.1

32. Peroxyureidoacrylate hydrolase, EC 3.5.1.110
   H2O + Ureidoacrylate peracid => Carbamate + H+ + Peroxyaminoacrylate  (cytosol)
   Genes: WP_030481854.1

33. Carbamate deaminase, EC 4.2.1.104
   Carbamate + 2 H+ => CO2 + Ammonium  (cytosol)
   Genes: none (spontaneous)

34. Peroxyaminoacrylate reductase
   NADH + Peroxyaminoacrylate => 3-Aminoacrylate + H2O + NAD+  (cytosol)

35. 3-aminoacrylate hydrolase, EC 3.5.1.-
   3-Aminoacrylate + H+ + H2O => Malonate semialdehyde + Ammonium  (cytosol)
   Genes: WP_030479892.1 or WP_030480754.1

36. Uracil phosphoribosyltransferase, EC 2.4.2.9
   5-Phospho-alpha-D-ribose 1-diphosphate + Uracil => Diphosphate + UMP  (cytosol)
   Genes: WP_030478503.1 or WP_030481810.1

37. 5'-nucleotidase (UMP), EC 3.1.3.5
   H2O + UMP => Phosphate + Uridine  (cytosol)
   Genes: WP_030479293.1 or WP_030479750.1 or WP_051769560.1

38. Uridine kinase  ATPUridine, EC 2.7.1.48
   ATP + Uridine => ADP + H+ + UMP  (cytosol)
   Genes: WP_030477739.1

39. UMP kinase, EC 2.7.4.4
   ATP + UMP <=> ADP + UDP  (cytosol)
   Genes: WP_030479648.1 or WP_030480033.1

40. Uridine kinase (GTP:Uridine), EC 2.7.1.48
   GTP + Uridine => GDP + H+ + UMP  (cytosol)
   Genes: WP_030477739.1

41. Cytosine deaminase, EC 3.5.4.1
   Cytosine + H+ + H2O => Ammonium + Uracil  (cytosol)
   Genes: WP_051769428.1 or WP_084402047.1

42. Cytidylate kinase (CMP), EC 2.7.4.25
   ATP + CMP <=> ADP + CDP  (cytosol)
   Genes: WP_030480033.1

43. Nucleoside-diphosphate kinase (ATP:CDP), EC 2.7.4.6
   ATP + CDP <=> ADP + CTP  (cytosol)
   Genes: WP_030479422.1 or WP_030481216.1

44. Nucleoside-triphosphatase (CTP), EC 3.6.1.5
   CTP + H2O => CDP + H+ + Phosphate  (cytosol)
   Genes: WP_030476579.1

45. Ribonucleoside-diphosphate reductase (CDP), EC 1.17.4.1
   CDP + Reduced thioredoxin => DCDP + H2O + Oxidized thioredoxin  (cytosol)
   Genes: WP_030474704.1 or WP_030477304.1 or WP_030480212.1 or (WP_084401999.1 and WP_084402000.1)

46. Cytidylate kinase (dCMP), EC 2.7.4.25
   ATP + DCMP <=> ADP + DCDP  (cytosol)
   Genes: WP_030480033.1

47. Nucleoside-diphosphate kinase (ATP:dCDP), EC 2.7.4.6
   ATP + DCDP <=> ADP + DCTP  (cytosol)
   Genes: WP_030479422.1 or WP_030481216.1

48. DCTP deaminase, EC 3.5.4.13
   DCTP + H+ + H2O => DUTP + Ammonium  (cytosol)
   Genes: WP_030480062.1

49. DUTP diphosphatase, EC 3.6.1.23
   DUTP + H2O => DUMP + H+ + Diphosphate  (cytosol)
   Genes: WP_030474777.1 or WP_030477882.1 or WP_051771379.1

50. 5'-nucleotidase (dUMP), EC 3.1.3.89
   DUMP + H2O => Deoxyuridine + Phosphate  (cytosol)
   Genes: WP_030479293.1 or WP_030479750.1 or WP_051769560.1

51. Deoxyuridine kinase (ATP:Deoxyuridine), EC 2.7.1.21
   ATP + Deoxyuridine => ADP + DUMP + H+  (cytosol)
   Genes: WP_030475309.1 or WP_030476465.1

52. Thymidylate synthase, EC 2.1.1.45
   DUMP + 5,10-Methylenetetrahydrofolate => 7,8-Dihydrofolate + DTMP  (cytosol)
   Genes: WP_030475541.1 or WP_030479530.1

53. DTMP kinase, EC 2.7.4.9
   ATP + DTMP <=> ADP + DTDP  (cytosol)
   Genes: WP_030476560.1 or WP_084402013.1

54. Nucleoside-diphosphate kinase (ATP:dTDP), EC 2.7.4.6
   ATP + DTDP <=> ADP + DTTP  (cytosol)
   Genes: WP_030479422.1 or WP_030481216.1

55. Nucleoside triphosphate pyrophosphorylase (dttp), EC 3.6.1.19
   DTTP + H2O => DTMP + H+ + Diphosphate  (cytosol)
   Genes: WP_030477882.1 or WP_030482083.1 or WP_051771379.1

56. 5'-nucleotidase (dTMP), EC 3.1.3.89
   DTMP + H2O => Phosphate + Thymidine  (cytosol)
   Genes: WP_030479293.1 or WP_030479750.1 or WP_051769560.1

57. Thymidine kinase (ATP:thymidine), EC 2.7.1.21
   ATP + Thymidine => ADP + DTMP + H+  (cytosol)
   Genes: WP_030475309.1 or WP_030476465.1

58. Nucleoside-diphosphate kinase (ATP:dUDP), EC 2.7.4.6
   ATP + DUDP <=> ADP + DUTP  (cytosol)
   Genes: WP_030479422.1 or WP_030481216.1

59. Nucleoside triphosphate pyrophosphorylase (dctp), EC 3.6.1.65
   DCTP + H2O => DCMP + H+ + Diphosphate  (cytosol)
   Genes: WP_030477882.1 or WP_030482083.1 or WP_051771379.1 or WP_084402081.1

60. 5'-nucleotidase (dCMP), EC 3.1.3.89
   DCMP + H2O => Deoxycytidine + Phosphate  (cytosol)
   Genes: WP_030479293.1 or WP_051769560.1

61. Deoxycytidine deaminase, EC 3.5.4.5
   Deoxycytidine + H+ + H2O => Deoxyuridine + Ammonium  (cytosol)

62. Nucleoside triphosphate pyrophosphorylase (ctp), EC 3.6.1.8
   CTP + H2O => CMP + H+ + Diphosphate  (cytosol)
   Genes: WP_030482083.1 or WP_051771379.1 or WP_084402081.1

63. Diguanylate cyclase
   2 GTP => 2 Diphosphate + Cyclic diguanosine monophosphate  (cytosol)
   Genes: WP_030478172.1 or WP_030478263.1 or WP_030478605.1 or WP_030480216.1 or WP_036015091.1 or WP_036015473.1 or WP_036016649.1 or WP_051768904.1 or WP_051769695.1 or WP_051770476.1 or WP_084400917.1 or WP_084400951.1 or WP_084401041.1 or WP_084401881.1 or WP_084402154.1 or WP_084402170.1

64. GTP diphosphohydrolase, EC 3.6.1.5
   GTP + 2 H2O => GMP + 2 H+ + 2 Phosphate  (cytosol)
   Genes: WP_030476342.1

65. GTP amine hydrolysis (spontaneous)
   GTP + H+ + H2O => Ammonium + XTP  (cytosol)
   Genes: none (spontaneous)

66. Nucleoside triphosphate pyrophosphorylase (xtp), EC 3.6.1.66
   H2O + XTP => H+ + Diphosphate + Xanthosine 5'-phosphate  (cytosol)
   Genes: WP_030479216.1

67. 5'-nucleotidase (XMP), EC 3.1.3.5
   H2O + Xanthosine 5'-phosphate => Phosphate + Xanthosine  (cytosol)
   Genes: WP_030479293.1 or WP_051769560.1

68. Xanthosine hydrolase, EC 3.2.2.1
   H2O + Xanthosine => D-Ribose + Xanthine  (cytosol)
   Genes: WP_030476846.1 or WP_030481261.1 or WP_084402144.1

69. Linear diguanylate phosphodiesterase
   H2O + 5-Phosphoguanylyl(3->5)guanosine => 2 GMP + H+  (cytosol)

70. Nucleoside-diphosphate kinase (ATP:GDP), EC 2.7.4.6
   ATP + GDP <=> ADP + GTP  (cytosol)
   Genes: WP_030479422.1 or WP_030481216.1

71. Nucleoside-diphosphate kinase (ATP:UDP), EC 2.7.4.6
   ATP + UDP <=> ADP + UTP  (cytosol)
   Genes: WP_030479422.1 or WP_030481216.1

72. Nucleoside triphosphate pyrophosphorylase (utp), EC 3.6.1.8
   H2O + UTP => H+ + Diphosphate + UMP  (cytosol)
   Genes: WP_030482083.1

73. Nicotinate-nucleotide adenylyltransferase, EC 2.7.7.18
   ATP + H+ + Nicotinate D-ribonucleotide <=> Deamino-NAD+ + Diphosphate  (cytosol)
   Genes: WP_030479444.1 or WP_030479460.1

74. 5'-nucleotidase (XMP), EC 3.1.3.5
   H2O + Xanthosine 5'-phosphate => Phosphate + Xanthosine  (periplasm)
   Genes: WP_030477690.1

75. 5'-nucleotidase (IMP), EC 3.1.3.5
   H2O + IMP => Inosine + Phosphate  (periplasm)
   Genes: WP_030477690.1

76. 5'-nucleotidase (UMP), EC 3.1.3.5
   H2O + UMP => Phosphate + Uridine  (periplasm)
   Genes: WP_030477690.1

77. 5'-nucleotidase (dCMP), EC 3.1.3.89
   DCMP + H2O => Deoxycytidine + Phosphate  (periplasm)
   Genes: WP_030477690.1

78. 5'-nucleotidase (CMP), EC 3.1.3.91
   CMP + H2O => Cytidine + Phosphate  (cytosol)
   Genes: WP_030479293.1 or WP_051769560.1

79. Cytidine deaminase, EC 3.5.4.5
   Cytidine + H+ + H2O => Ammonium + Uridine  (cytosol)
   Genes: WP_030478475.1

80. ATP:cytidine 5'-phosphotransferase, EC 2.7.1.48
   ATP + Cytidine => ADP + CMP + H+  (cytosol)
   Genes: WP_030477739.1

81. Cytidine kinase (GTP), EC 2.7.1.48
   Cytidine + GTP => CMP + GDP + H+  (cytosol)
   Genes: WP_030477739.1

82. 5'-nucleotidase (CMP), EC 3.1.3.91
   CMP + H2O => Cytidine + Phosphate  (periplasm)
   Genes: WP_030477690.1

83. 5'-nucleotidase (dTMP), EC 3.1.3.89
   DTMP + H2O => Phosphate + Thymidine  (periplasm)
   Genes: WP_030477690.1

84. 5'-nucleotidase (dAMP), EC 3.1.3.89
   DAMP + H2O => Deoxyadenosine + Phosphate  (periplasm)
   Genes: WP_030477690.1

85. 5'-nucleotidase (AMP), EC 3.1.3.5
   AMP + H2O => Adenosine + Phosphate  (cytosol)
   Genes: WP_030479293.1 or WP_051769560.1

86. Adenosine deaminase, EC 3.5.4.4
   Adenosine + H+ + H2O => Inosine + Ammonium  (cytosol)
   Genes: WP_030478479.1 or WP_084401721.1

87. Adenosine kinase, EC 2.7.1.74
   Adenosine + ATP => ADP + AMP + H+  (cytosol)
   Genes: WP_051768677.1

88. 5'-nucleotidase (AMP), EC 3.1.3.5
   AMP + H2O => Adenosine + Phosphate  (periplasm)
   Genes: WP_030477690.1

89. 5'-nucleotidase (dGMP), EC 3.1.3.89
   DGMP + H2O => Deoxyguanosine + Phosphate  (periplasm)
   Genes: WP_030477690.1

90. 5'-nucleotidase (GMP), EC 3.1.3.5
   GMP + H2O => Guanosine + Phosphate  (periplasm)
   Genes: WP_030477690.1

91. Nucleoside-triphosphatase (GTP), EC 3.6.5.6
   GTP + H2O => GDP + H+ + Phosphate  (cytosol)
   Genes: WP_030476579.1

92. Nucleoside triphosphate pyrophosphorylase (gtp), EC 3.6.1.8
   GTP + H2O => GMP + H+ + Diphosphate  (cytosol)
   Genes: WP_030480775.1 or WP_030482083.1

93. Nucleoside triphosphate pyrophosphorylase (atp), EC 3.6.1.8
   ATP + H2O => AMP + H+ + Diphosphate  (cytosol)
   Genes: WP_030482083.1

94. Nucleoside triphosphate tripolyhydrolase
   GTP + H2O => Guanosine + Inorganic triphosphate  (cytosol)
   Genes: WP_030474444.1

95. Ribonucleoside-diphosphate reductase (ADP), EC 1.17.4.1
   ADP + Reduced thioredoxin => DADP + H2O + Oxidized thioredoxin  (cytosol)
   Genes: WP_030474704.1 or WP_030477304.1 or WP_030480212.1 or (WP_084401999.1 and WP_084402000.1)

96. Deoxyadenylate kinase, EC 2.7.4.3
   ATP + DAMP <=> ADP + DADP  (cytosol)
   Genes: WP_030480204.1

97. Nucleoside-diphosphate kinase (ATP:dADP), EC 2.7.4.6
   ATP + DADP <=> ADP + DATP  (cytosol)
   Genes: WP_030479422.1 or WP_030481216.1

98. DATP amine hydrolysis (spontaneous)
   DATP + H+ + H2O => DITP + Ammonium  (cytosol)
   Genes: none (spontaneous)

99. Nucleoside triphosphate pyrophosphorylase (ditp), EC 3.6.1.66
   DITP + H2O => DIMP + H+ + Diphosphate  (cytosol)
   Genes: WP_030479216.1

100. 5'-nucleotidase (dIMP)
   DIMP + H2O => Deoxyinosine + Phosphate  (cytosol)
   Genes: WP_030479293.1

101. Nucleoside triphosphate pyrophosphorylase (datp), EC 3.6.1.19
   DATP + H2O => DAMP + H+ + Diphosphate  (cytosol)
   Genes: WP_030482083.1 or WP_051771839.1

102. 5'-nucleotidase (dAMP), EC 3.1.3.89
   DAMP + H2O => Deoxyadenosine + Phosphate  (cytosol)
   Genes: WP_030479293.1 or WP_051769560.1

103. Deoxyadenosine deaminase, EC 3.5.4.4
   Deoxyadenosine + H+ + H2O => Deoxyinosine + Ammonium  (cytosol)
   Genes: WP_084401721.1

104. Ribonucleoside-diphosphate reductase (GDP), EC 1.17.4.1
   GDP + Reduced thioredoxin => DGDP + H2O + Oxidized thioredoxin  (cytosol)
   Genes: WP_030474704.1 or WP_030477304.1 or WP_030480212.1 or (WP_084401999.1 and WP_084402000.1)

105. Deoxyguanylate kinase (dGMP:ATP), EC 2.7.4.8
   ATP + DGMP <=> ADP + DGDP  (cytosol)
   Genes: WP_051771751.1

106. Nucleoside-diphosphate kinase (ATP:dGDP), EC 2.7.4.6
   ATP + DGDP <=> ADP + DGTP  (cytosol)
   Genes: WP_030479422.1 or WP_030481216.1

107. Nucleoside triphosphate pyrophosphorylase (dgtp), EC 3.6.1.19
   DGTP + H2O => DGMP + H+ + Diphosphate  (cytosol)
   Genes: WP_030480775.1 or WP_030482083.1

108. 5'-nucleotidase (dGMP), EC 3.1.3.89
   DGMP + H2O => Deoxyguanosine + Phosphate  (cytosol)
   Genes: WP_030479293.1 or WP_051769560.1

109. Nucleoside triphosphate tripolyhydrolase, EC 3.1.5.1
   DGTP + H2O => Deoxyguanosine + Inorganic triphosphate  (cytosol)
   Genes: WP_030474444.1

110. Ribonucleoside-diphosphate reductase (UDP), EC 1.17.4.1
   Reduced thioredoxin + UDP => DUDP + H2O + Oxidized thioredoxin  (cytosol)
   Genes: WP_030474704.1 or WP_030477304.1 or WP_030480212.1 or (WP_084401999.1 and WP_084402000.1)

111. Ribonucleoside-triphosphate reductase (GTP) (flavodoxin)
   GTP + Flavodoxin (reduced) - obsolete => DGTP + H2O + Flavodoxin (oxidized) - obsolete  (cytosol)

Subsystem: Nucleotide Salvage Pathway